Organism: Aegilops tauschii

Inferred computationally, by protein orthology, from the curated rice pathway; names of forms and residue numbers follow that pathway's proteins.

Steps:

1. Transcription of OsETR2
Outputs: LOC109776609
Location: nucleoplasm

Genes (1): LOC109776609

Name of the pathway: Ethylene mediated signaling
Plant Reactome R-ATA-5225756; GO: ethylene-activated signaling pathway (GO:0009873)

Parent pathway: Ethylene biosynthesis and signaling